Organism: Gallus gallus

Inferred computationally, by protein orthology, from the curated human pathway; names of forms and residue numbers follow that pathway's proteins.

Steps in order:

Step 1. ERBB4 binds NRGs or EGF-like ligands
Reaction: HER4 [plasma membrane] + 3 NRGs/EGF-like ligands [extracellular region] -> NRGs/EGFLs:ERBB4 [plasma membrane]
Where:
  HER4 = any of HER4 CYT-1 isoforms, ERBB4 JM-A CYT-2 isoform
  HER4 CYT-1 isoforms = any of ERBB4 JM-A CYT-1 isoform, ERBB4 JM-B CYT-1 isoform
  NRGs/EGF-like ligands = any of EGF-like growth factors, NRG1/2/3/4
  EGF-like growth factors = any of BTC(32-111), EREG(63-108), HBEGF(63-148)
  NRG1/2/3/4 = any of NRG1, NRG2, NRG3
  NRGs/EGFLs:ERBB4 = any of NRGs/EGF-like ligands:ERBB4jmAcyt2, NRGs/EGF-like ligands:ERBB4jmAcyt1, NRGs/EGF-like ligands:ERBB4jmBcyt1
  NRGs/EGF-like ligands:ERBB4jmAcyt2 = complex of ERBB4 JM-A CYT-2 isoform, NRGs/EGF-like ligands
  NRGs/EGF-like ligands:ERBB4jmAcyt1 = complex of ERBB4 JM-A CYT-1 isoform, NRGs/EGF-like ligands
  NRGs/EGF-like ligands:ERBB4jmBcyt1 = complex of NRGs/EGF-like ligands, ERBB4 JM-B CYT-1 isoform
Evidence (PubMed): 9135143, 9275162, 17545517, 9168115, 9556621, 7565730, 7929212
Leads to: step 2, step 5, step 4

Step 2. Homodimerization of ERBB4
Reaction: 2 NRGs/EGFLs:ERBB4 -> ERBB4 homodimers
Location: plasma membrane
Where:
  ERBB4 homodimers = any of ERBB4cyt1 homodimers, ERBB4jmAcyt2 homodimer
  ERBB4cyt1 homodimers = any of ERBB4jmAcyt1 homodimer, ERBB4jmBcyt1 homodimer
  ERBB4jmAcyt1 homodimer = complex of 2 NRGs/EGF-like ligands:ERBB4jmAcyt1
  ERBB4jmBcyt1 homodimer = complex of 2 NRGs/EGF-like ligands:ERBB4jmBcyt1
  ERBB4jmAcyt2 homodimer = complex of 2 NRGs/EGF-like ligands:ERBB4jmAcyt2
Evidence (PubMed): 10867024
Leads to: step 3

Step 3. Trans-autophosphorylation of ERBB4 homodimers
Reaction: 16 ATP [cytosol] + ERBB4 homodimers [plasma membrane] -> 16 ADP [cytosol] + p-ERBB4 homodimers [plasma membrane]
Catalysed by: ERBB4 homodimers [plasma membrane], protein tyrosine kinase activity (EC 2.7.10.2)
Where:
  p-ERBB4 homodimers = any of p-ERBB4jmAcyt2 homodimer, p-ERBB4cyt1 homodimers
  p-ERBB4jmAcyt2 homodimer = complex of 2 NRGs/EGF-like ligands:p-ERBB4cyt2
  NRGs/EGF-like ligands:p-ERBB4cyt2 = complex of p-Y1172,Y1226-ERBB4 JM-A CYT-2 isoform, NRGs/EGF-like ligands
  p-Y1172,Y1226-ERBB4 JM-A CYT-2 isoform: with O4'-phospho-L-tyrosine at 1172, O4'-phospho-L-tyrosine at 1226
  p-ERBB4cyt1 homodimers = any of p-ERBB4jmAcyt1, p-ERBB4jmBcyt1
  p-ERBB4jmAcyt1 = complex of 2 NRGs/EGF-like ligands:P-ERBB4jmAcyt1
  NRGs/EGF-like ligands:P-ERBB4jmAcyt1 = complex of p-Y1056,Y1188,Y1242-ERBB4 JM-A CYT-1 isoform, NRGs/EGF-like ligands
  p-Y1056,Y1188,Y1242-ERBB4 JM-A CYT-1 isoform: with O4'-phospho-L-tyrosine at 1056, O4'-phospho-L-tyrosine at 1188, O4'-phospho-L-tyrosine at 1242
  p-ERBB4jmBcyt1 = complex of 2 NRGs/EGF-like ligands:P-ERBB4jmBcyt1
  NRGs/EGF-like ligands:P-ERBB4jmBcyt1 = complex of p-Y1046,Y1178,Y1232-ERBB4 JM-B CYT-1 isoform, NRGs/EGF-like ligands
  p-Y1046,Y1178,Y1232-ERBB4 JM-B CYT-1 isoform: with O4'-phospho-L-tyrosine at 1046, O4'-phospho-L-tyrosine at 1178, O4'-phospho-L-tyrosine at 1232
Evidence (PubMed): 8617750, 18721752, 25330739, 21441918
Leads on, in another pathway, to: Binding of p85 subunit of PI3K (PIK3R1) to p-ERBB4cyt1 homodimers; SHC1 binds P-ERBB4 isoform dimers

Step 4. ERBB4 forms heterodimers with EGFR
Reaction: EGF:EGFR + NRGs/EGFLs:ERBB4 -> ERBB4:EGFR heterodimer
Location: plasma membrane
Where:
  EGF:EGFR = complex of EGF(971-1023), EGFR
  ERBB4:EGFR heterodimer = complex of EGF:EGFR, NRGs/EGFLs:ERBB4
Evidence (PubMed): 8617750, 25140053, 7565730
Follows, from another pathway: EGFR binds EGF ligand

Step 5. ERBB4 forms heterodimers with ERBB3
Reaction: NRG1/2:ERBB3 + NRGs/EGFLs:ERBB4 -> ERBB4:ERBB3 heterodimer
Location: plasma membrane
Where:
  NRG1/2:ERBB3 = complex of ERBB3-1, NRG1/2
  NRG1/2 = any of NRG2, NRG1
  ERBB4:ERBB3 heterodimer = complex of NRG1/2:ERBB3, NRGs/EGFLs:ERBB4
Evidence (PubMed): 7565730
Follows, from another pathway: ERBB3 binds neuregulins

Members (sub-pathways included) (31): BTC, EGF, EGFR, ERBB3, ERBB4, EREG, ESR1, GRB2, HBEGF, HRAS, ITCH, LOC121107589, NCSTN, NEDD4, NRAS, NRG1, NRG2, NRG3, PIK3CA, PIK3R1, PSEN1, PSEN2, RPS27A, SHC1, SOS1, SRC, STAT5A, UBA52, WWOX, WWP1, YAP1

These steps make up the pathway: Signaling by ERBB4
Reactome R-GGA-1236394

Part of: Signaling by Receptor Tyrosine Kinases
Child pathways:
- Downregulation of ERBB4 signaling
- PI3K events in ERBB4 signaling
- Nuclear signaling by ERBB4
- SHC1 events in ERBB4 signaling

Evidence (PubMed): 8665853, 25501036, 10744726, 25451196, 12114214, 10722704, 16061658, 9135143, 12807903, 27189883, 11679632, 15023535, 9556621, 22308027, 17463226, 14973552, 10867024, 16729043, 8617750, 9275162, 18653779, 17545517, 9168115, 16978839, 19047365, 24218551, 7929212, 12869563, 17018285, 16914727, 1706616, 26535009, 10508857, 18721752, 22186019, 16778220, 20858735, 24829397, 24050403, 27641496, 26318331, 15534001, 19193720, 24374327, 15985438, 16912174, 7565730